Sulfur metabolism - Thermoclostridium stercorarium subsp. stercorarium DSM 8532
KEGG pathway csd00920
Organism: Thermoclostridium stercorarium subsp. stercorarium DSM 8532 (Prokaryotes > Bacteria > Clostridia > Thermoclostridium)
Genes are placed on KEGG's reference pathway by orthology. The organism may not use every step.
Class: Metabolism > Energy metabolism

Sulfur is an essential element for life and the metabolism of organic sulfur compounds plays an important role in the global sulfur cycle. Sulfur occurs in various oxidation states ranging from +6 in sulfate to -2 in sulfide (H2S). Sulfate reduction can occur in both an energy consuming assimilatory pathway and an energy producing dissimilatory pathway. The assimilatory pathway, which is found in a wide range of organisms, produces reduced sulfur compounds for the biosynthesis of S-containing amino acids and does not lead to direct excretion of sulfide. In the dissimilatory pathway, which is restricted to obligatory anaerobic bacterial and archaeal lineages, sulfate (or sulfur) is the terminal electron acceptor of the respiratory chain producing large quantities of inorganic sulfide. Both pathways start from the activation of sulfate by reaction with ATP to form adenylyl sulfate (APS). In the assimilatory pathway APS is converted to 3'-phosphoadenylyl sulfate (PAPS) and then reduced to sulfite, and sulfite is further reduced to sulfide by the assimilatory sulfite reductase. In the dissimilatory pathway APS is directly reduced to sulfite, and sulfite is further reduced to sulfide by the dissimilatory sulfite reductase. The capacity for oxidation of sulfur is quite widespread among bacteria and archaea, comprising phototrophs and chemolithoautotrophs. The SOX (sulfur-oxidation) system is a well-known sulfur oxidation pathway and is found in both photosynthetic and non-photosynthetic sulfur-oxidizing bacteria. Green sulfur bacteria and purple sulfur bacteria carry out anoxygenic photosynthesis with reduced sulfur compounds such as sulfide and elemental sulfur, as well as thiosulfate (in some species with the SOX system), as the electron donor for photoautotrophic growth. In some chemolithoautotrophic sulfur oxidizers (such as Thiobacillus denitrificans), it has been suggested that dissimilatory sulfur reduction enzymes operate in the reverse direction, forming a sulfur oxidation pathway from sulfite to APS and then to sulfate.

Cysteine biosynthesis, serine => cysteine (module M00021, complete in this genome):
1. L-Serine => O-Acetyl-L-serine. L-Serine + Acetyl-CoA <=> O-Acetyl-L-serine + CoA (R00586, EC 2.3.1.30). Catalysed by serine O-acetyltransferase: Clst_0249.
2. O-Acetyl-L-serine + Hydrogen sulfide => L-Cysteine. O-Acetyl-L-serine + Hydrogen sulfide <=> L-Cysteine + Acetate (R00897, EC 2.5.1.47). Catalysed by cysteine synthase: Clst_1889.

Further reactions:
  Sulfate <=> Adenylyl sulfate. ATP + Sulfate <=> Diphosphate + Adenylyl sulfate (R00529, EC 2.7.7.4). Catalysed by bifunctional enzyme CysN/CysC: Clst_0174; sulfate adenylyltransferase subunit 2: Clst_0173.
  Adenylyl sulfate => 3'-Phosphoadenylyl sulfate. ATP + Adenylyl sulfate <=> ADP + 3'-Phosphoadenylyl sulfate (R00509, EC 2.7.1.25). Catalysed by adenylylsulfate kinase: Clst_0239; bifunctional enzyme CysN/CysC: Clst_0174.
  3'-Phosphoadenylyl sulfate => Adenylyl sulfate. 3'-Phosphoadenylyl sulfate + H2O <=> Adenylyl sulfate + Orthophosphate (R00508, EC 3.1.3.7). Catalysed by 3'(2'), 5'-bisphosphate nucleotidase: Clst_0172; bifunctional oligoribonuclease and PAP phosphatase NrnA: Clst_1042.
  O-Succinyl-L-homoserine + Hydrogen sulfide => Succinate + L-Homocysteine. O-Succinyl-L-homoserine + Hydrogen sulfide <=> L-Homocysteine + Succinate (R01288, EC 2.5.1.48). Catalysed by cystathionine gamma-synthase: Clst_1891.
  L-Homoserine => O-Succinyl-L-homoserine. Succinyl-CoA + L-Homoserine <=> CoA + O-Succinyl-L-homoserine (R01777, EC 2.3.1.46). Catalysed by homoserine O-succinyltransferase/O-acetyltransferase: Clst_1407.

Other genes on the map:
  Clst_1900: ABC transporter periplasmic subunit [K15553]
  Clst_1901: ABC transporter permease subunit [K15554]
  Clst_1902: ABC transporter ATPase subunit [K15555; EC 7.6.2.14]

Modules complete in this genome:
  Cysteine biosynthesis, serine => cysteine (M00021)
